Glyoxylate cycle in Corynebacterium oculi

Class: Carbohydrate metabolism. Proteins placed by automatic annotation (unreviewed entries).

Sub-pathway: (S)-malate from isocitrate
Step 2 of 2: malate synthase (EC 2.3.3.9). Genes: glcB (Cocul_01786, A0A0N8VZF0)
  glyoxylate + acetyl-CoA + H2O = (S)-malate + CoA + H(+) [RHEA:18181]
